Pathway: Homologous recombination - Pleomorphochaeta caudata JCM 31475
KEGG pathway pcah03440
Organism: Pleomorphochaeta caudata JCM 31475 (Prokaryotes > Bacteria > Spirochaetota > Spirochaetales)
The steps and any description are KEGG's general ones. This genome's genes are matched to them by orthology.
Only part of this genome's gene assignments is listed here.
Class: Genetic Information Processing > Replication and repair

Genes
recG (JCM31475_06380): ATP-dependent DNA helicase RecG [K03655; EC 5.6.2.4]
